Flp/Tad pili in Limnoglobus roseus PX52

Genome GCF_008254045.1 (Planctomycetota); 10 of 12 orthologous groups present.

- CpaA, Flp/Tad pilus assembly peptidase CpaA/TadV (COG4960): PX52LOC_RS00535 (WP_149108238.1, 203 aa)
- CpaB, Flp/Tad pilus assembly protein CpaB/RcpC (COG3745): PX52LOC_RS00380 (WP_149108208.1, 426 aa), PX52LOC_RS00540 (WP_149108239.1, 389 aa)
- CpaC, Flp/Tad pilus assembly secretin CpaC/RcpA (COG4964): PX52LOC_RS00375 (WP_149108207.1, 627 aa), PX52LOC_RS06230 (WP_149109271.1, 640 aa)
- CpaE, Flp/Tad pilus assembly ATPase CpaE/TadZ, contains N-terminal REC/TadZ_N domain (COG4963): PX52LOC_RS00370 (WP_149108206.1, 412 aa), PX52LOC_RS39550 (WP_149115256.1, 435 aa)
- CpaF, Flp/Tad pilus assembly ATPase CpaF/TadA (COG4962): PX52LOC_RS00365 (WP_149108205.1, 466 aa), PX52LOC_RS00545 (WP_149108240.1, 441 aa), PX52LOC_RS39555 (WP_149115257.1, 455 aa)
- Flp, Flp/Tad pilus pilin protein Flp (COG3847): PX52LOC_RS01205 (WP_149108367.1, 63 aa), PX52LOC_RS01215 (WP_218575256.1, 66 aa), PX52LOC_RS07565 (WP_149109517.1, 63 aa), PX52LOC_RS17640 (WP_149111344.1, 63 aa), PX52LOC_RS35245 (WP_149114476.1, 65 aa), PX52LOC_RS35250 (WP_149114477.1, 63 aa)
- TadB, Flp/Tad pilus assembly platform protein TadB (COG4965): PX52LOC_RS00360 (WP_149108204.1, 320 aa), PX52LOC_RS00550 (WP_149108241.1, 308 aa), PX52LOC_RS39560 (WP_149115258.1, 327 aa)
- TadC, Flp/Tad pilus assembly platform protein TadC (COG2064): PX52LOC_RS00355 (WP_218575253.1, 324 aa), PX52LOC_RS00555 (WP_149108242.1, 357 aa), PX52LOC_RS39565 (WP_149115259.1, 308 aa)
- TadD, Flp/Tad pilus assembly pilotin TadD, contains TPR repeats (COG5010): PX52LOC_RS15705 (WP_168219018.1, 1419 aa), PX52LOC_RS19460 (WP_168219098.1, 1299 aa), PX52LOC_RS20610 (WP_149111865.1, 1405 aa), PX52LOC_RS29650 (WP_149113478.1, 288 aa), PX52LOC_RS32760 (WP_149114025.1, 853 aa), PX52LOC_RS33095 (WP_149114084.1, 3860 aa), PX52LOC_RS35545 (WP_149114532.1, 403 aa)
- TadE, Flp/Tad pilus assembly protein TadE/TadG (TadG includes C-terminal von Willebrand factor A (vWFA) domain) (COG4961): PX52LOC_RS04200 (WP_149108913.1, 166 aa), PX52LOC_RS39570 (WP_149115260.1, 134 aa)
Not found in this genome: RcpB (COG6008), TadF (COG6007)
